MapMan bin: Coenzyme metabolism > FMN/FAD biosynthesis > FAD pyrophosphatase
Species: Malus domestica
Database: MapMan bin assignment (PLAZA 5.0)
Identifier: 7.10.12
Parent bin: Coenzyme metabolism > FMN/FAD biosynthesis

Genes assigned to this bin (2):
- MD12G1056700
- MD14G1055000
